XMP biosynthesis via de novo pathway in Burkholderia vietnamiensis G4

Class: Purine metabolism. Proteins placed by automatic annotation (unreviewed entries).

Sub-pathway: XMP from IMP
Step 1 of 1: IMP dehydrogenase (EC 1.1.1.205). Genes: guaB (Bcep1808_1897, A4JF47)
  IMP + NAD(+) + H2O = XMP + NADH + H(+) [RHEA:11708]
